L-methionine biosynthesis via de novo pathway in Sediminibacillus albus

Class: Amino-acid biosynthesis. Proteins placed by automatic annotation (unreviewed entries).

Sub-pathway: L-homoserine from L-aspartate
Step 1 of 3: aspartate kinase (EC 2.7.2.4). Genes: SAMN05216243_0083 (A0A1G8VFW7), SAMN05216243_0459 (A0A1G8VZ46)
  L-aspartate + ATP = 4-phospho-L-aspartate + ADP [RHEA:23776]
Step 2 of 3: aspartate-semialdehyde dehydrogenase (EC 1.2.1.11). Genes: asd (SAMN05216243_0460, A0A1G8W033)
  L-aspartate 4-semialdehyde + phosphate + NADP(+) = 4-phospho-L-aspartate + NADPH + H(+) [RHEA:24284]
Step 3 of 3: homoserine dehydrogenase (EC 1.1.1.3). Genes: SAMN05216243_1791 (A0A1G8YTV8), SAMN05216243_1898 (A0A1G8YYD1)
  L-homoserine + NADP(+) = L-aspartate 4-semialdehyde + NADPH + H(+) [RHEA:15761]

Sub-pathway: O-acetyl-L-homoserine from L-homoserine
Step 1 of 1: homoserine O-acetyltransferase (EC 2.3.1.31). Genes: metXA (SAMN05216243_1785, A0A1G8YTG8)
  L-homoserine + acetyl-CoA = O-acetyl-L-homoserine + CoA [RHEA:13701]
